Tetrahydrofolate interconversion in Lachancea thermotolerans CBS 6340

Class: One-carbon metabolism. Proteins placed by automatic annotation (unreviewed entries).

Member: glycine hydroxymethyltransferase (EC 2.1.2.1). Genes: KLTH0G18502g (C5DNN2), KLTH0H10252g (C5E343)
  (6R)-5,10-methylene-5,6,7,8-tetrahydrofolate + glycine + H2O = (6S)-5,6,7,8-tetrahydrofolate + L-serine [RHEA:15481]
Member: methenyltetrahydrofolate cyclohydrolase (EC 3.5.4.9); methylenetetrahydrofolate dehydrogenase (NADP(+)) (EC 1.5.1.5); formate--tetrahydrofolate ligase (EC 6.3.4.3). Genes: KLTH0B01496g (C5DCA6), KLTH0E14366g (C5DIQ5)
  (6R)-5,10-methenyltetrahydrofolate + H2O = (6R)-10-formyltetrahydrofolate + H(+) [RHEA:23700]
  (6R)-5,10-methylene-5,6,7,8-tetrahydrofolate + NADP(+) = (6R)-5,10-methenyltetrahydrofolate + NADPH [RHEA:22812]
  (6S)-5,6,7,8-tetrahydrofolate + formate + ATP = (6R)-10-formyltetrahydrofolate + ADP + phosphate [RHEA:20221]
Other members. Genes: KLTH0E11022g (C5DIA7), KLTH0H06446g (C5E2N6)
